Organism: Megasphaera vaginalis (ex Srinivasan et al. 2021). Proteins placed by automatic annotation (unreviewed entries).

Sub-pathway: L-serine from 3-phospho-D-glycerate
Step 1 of 3: phosphoglycerate dehydrogenase (EC 1.1.1.95); 2-oxoglutarate reductase (EC 1.1.1.399). Genes: serA (HMPREF1250_0820, U7UIB2)
  (2R)-3-phosphoglycerate + NAD(+) = 3-phosphooxypyruvate + NADH + H(+) [RHEA:12641]
  (R)-2-hydroxyglutarate + NAD(+) = 2-oxoglutarate + NADH + H(+) [RHEA:49612]
Step 2 of 3: phosphoserine transaminase (EC 2.6.1.52). Genes: serC (HMPREF1250_0821, U7UIA9)
  O-phospho-L-serine + 2-oxoglutarate = 3-phosphooxypyruvate + L-glutamate [RHEA:14329]
  4-(phosphooxy)-L-threonine + 2-oxoglutarate = (R)-3-hydroxy-2-oxo-4-phosphooxybutanoate + L-glutamate [RHEA:16573]

Pathway: L-serine biosynthesis (amino-acid biosynthesis) in Megasphaera vaginalis (ex Srinivasan et al. 2021).
